Pathway: Valine, leucine and isoleucine degradation - Vibrio anguillarum NB10
KEGG pathway vau00280
Organism: Vibrio anguillarum NB10 (Prokaryotes > Bacteria > other Gammaproteobacteria > Vibrio)
Projected from a reference pathway through KEGG orthologs, so not all of it need apply to this organism.
Class: Metabolism > Amino acid metabolism

Reactions:
* L-Leucine <=> 4-Methyl-2-oxopentanoate. L-Leucine + 2-Oxoglutarate <=> 4-Methyl-2-oxopentanoate + L-Glutamate (R01090, EC 2.6.1.42). Catalysed by branched-chain amino acid aminotransferase: ilvE (VANGNB10_cI0026c).
* Enzyme N6-(dihydrolipoyl)lysine => Enzyme N6-(lipoyl)lysine. Enzyme N6-(dihydrolipoyl)lysine + NAD+ <=> Enzyme N6-(lipoyl)lysine + NADH + H+ (R07618, EC 1.8.1.4). Catalysed by dihydrolipoyl dehydrogenase: VANGNB10_cI2392, lpdA (VANGNB10_cI0483).
* 2-Methylbut-2-enoyl-CoA => (2S,3S)-3-Hydroxy-2-methylbutanoyl-CoA. (2S,3S)-3-Hydroxy-2-methylbutanoyl-CoA <=> 2-Methylbut-2-enoyl-CoA + H2O (R04204, EC 4.2.1.17). Catalysed by 3-hydroxyacyl-CoA dehydrogenase / enoyl-CoA hydratase / 3-hydroxybutyryl-CoA epimerase: fadJ (VANGNB10_cI0923); 3-hydroxyacyl-CoA dehydrogenase / enoyl-CoA hydratase / 3-hydroxybutyryl-CoA epimerase / enoyl-CoA isomerase: fadB (VANGNB10_cI2694).
* (2S,3S)-3-Hydroxy-2-methylbutanoyl-CoA <=> 2-Methylacetoacetyl-CoA. (2S,3S)-3-Hydroxy-2-methylbutanoyl-CoA + NAD+ <=> 2-Methylacetoacetyl-CoA + NADH + H+ (R04203, EC 1.1.1.35). Catalysed by 3-hydroxyacyl-CoA dehydrogenase / enoyl-CoA hydratase / 3-hydroxybutyryl-CoA epimerase: fadJ; 3-hydroxyacyl-CoA dehydrogenase / enoyl-CoA hydratase / 3-hydroxybutyryl-CoA epimerase / enoyl-CoA isomerase: fadB.
* 2-Methylacetoacetyl-CoA => Propanoyl-CoA + Acetyl-CoA. Propanoyl-CoA + Acetyl-CoA <=> CoA + 2-Methylacetoacetyl-CoA (R00927, EC 2.3.1.16). Catalysed by acetyl-CoA acyltransferase: fadA (VANGNB10_cI2695), fadI (VANGNB10_cI0922).
* Acetyl-CoA <=> Acetoacetyl-CoA. 2 Acetyl-CoA <=> CoA + Acetoacetyl-CoA (R00238, EC 2.3.1.16). Catalysed by acetyl-CoA acyltransferase: fadA, fadI.
* 2-Methylprop-2-enoyl-CoA => (S)-3-Hydroxyisobutyryl-CoA. 2-Methylprop-2-enoyl-CoA + H2O <=> (S)-3-Hydroxyisobutyryl-CoA (R04224, EC 4.2.1.17). Catalysed by 3-hydroxyacyl-CoA dehydrogenase / enoyl-CoA hydratase / 3-hydroxybutyryl-CoA epimerase: fadJ; 3-hydroxyacyl-CoA dehydrogenase / enoyl-CoA hydratase / 3-hydroxybutyryl-CoA epimerase / enoyl-CoA isomerase: fadB.
* (S)-3-Hydroxyisobutyrate <=> (S)-Methylmalonate semialdehyde. (S)-3-Hydroxyisobutyrate + NAD+ <=> (S)-Methylmalonate semialdehyde + NADH + H+ (R05066, EC 1.1.1.31). Catalysed by 3-hydroxyisobutyrate dehydrogenase: VANGNB10_cII0006.
* 3-Methylcrotonyl-CoA <=> 3-Hydroxyisovaleryl-CoA. 3-Hydroxyisovaleryl-CoA <=> 3-Methylcrotonyl-CoA + H2O (R04137, EC 4.2.1.17). Catalysed by 3-hydroxyacyl-CoA dehydrogenase / enoyl-CoA hydratase / 3-hydroxybutyryl-CoA epimerase: fadJ; 3-hydroxyacyl-CoA dehydrogenase / enoyl-CoA hydratase / 3-hydroxybutyryl-CoA epimerase / enoyl-CoA isomerase: fadB.
* Acetoacetate => Acetoacetyl-CoA. ATP + Acetoacetate + CoA <=> AMP + Diphosphate + Acetoacetyl-CoA (R01357, EC 6.2.1.16). Catalysed by acetoacetyl-CoA synthetase: acs-2 (VANGNB10_cII0202c).
* L-Valine <=> 3-Methyl-2-oxobutanoic acid. L-Valine + 2-Oxoglutarate <=> 3-Methyl-2-oxobutanoic acid + L-Glutamate (R01214, EC 2.6.1.42). Catalysed by branched-chain amino acid aminotransferase: ilvE.
* 2-Methyl-3-oxopropanoate => Propanoyl-CoA. 2-Methyl-3-oxopropanoate + CoA + NAD+ <=> Propanoyl-CoA + CO2 + NADH + H+ (R00922, EC 1.2.1.27). Catalysed by malonate-semialdehyde dehydrogenase (acetylating) / methylmalonate-semialdehyde dehydrogenase: VANGNB10_cI1346c.
* L-Isoleucine <=> (S)-3-Methyl-2-oxopentanoic acid. L-Isoleucine + 2-Oxoglutarate <=> (S)-3-Methyl-2-oxopentanoic acid + L-Glutamate (R02199, EC 2.6.1.42). Catalysed by branched-chain amino acid aminotransferase: ilvE.
